5-methoxycarbonylmethyl-2-thiouridine-tRNA biosynthesis in Botrytis cinerea B05.10

Class: tRNA modification. Proteins placed by automatic annotation (unreviewed entries).

Member: molybdopterin synthase sulfurtransferase (EC 2.8.1.11); molybdopterin-synthase adenylyltransferase (EC 2.7.7.80). Genes: Bcuba4 (BCIN_01g10550, A0A384J6Y7)
  [molybdopterin-synthase sulfur-carrier protein]-C-terminal Gly-Gly-AMP + S-sulfanyl-L-cysteinyl-[cysteine desulfurase] + AH2 = [molybdopterin-synthase sulfur-carrier protein]-C-terminal-Gly-aminoethanethioate + L-cysteinyl-[cysteine desulfurase] + A + AMP + 2 H(+) [RHEA:48612]
  [molybdopterin-synthase sulfur-carrier protein]-C-terminal Gly-Gly + ATP + H(+) = [molybdopterin-synthase sulfur-carrier protein]-C-terminal Gly-Gly-AMP + diphosphate [RHEA:43616]
Member: tRNA carboxymethyluridine synthase (EC 2.3.1.311). Genes: Bcelp3 (BCIN_10g01520, A0A384JUE2)
  uridine(34) in tRNA + acetyl-CoA + S-adenosyl-L-methionine + H2O = 5-(carboxymethyl)uridine(34) in tRNA + 5'-deoxyadenosine + L-methionine + CoA + 2 H(+) [RHEA:61020]
Other members. Genes: BCIN_01g00760 (A0A384J421), Bcncs6 (BCIN_03g06540, A0A384JD75), Bciki3 (BCIN_04g02730, A0A384JF40), Bcncs2 (BCIN_08g04660, A0A384JQI0), Bcelp4 (BCIN_12g02750, A0A384JYU0), Bcelp2 (BCIN_16g02110, A0A384K6H0), BCIN_16g02050 (A0A384K6Y2)
